Bacterial cellulose biosynthesis in Vibrio eleionomae

Class: Glycan metabolism. Proteins placed by automatic annotation (unreviewed entries).

Member: cellulose synthase (UDP-forming) (EC 2.4.1.12). Genes: bcsA (F9817_05550, A0A7X4RTP8)
  [(1->4)-beta-D-glucosyl](n) + UDP-alpha-D-glucose = [(1->4)-beta-D-glucosyl](n+1) + UDP + H(+) [RHEA:19929]
Other members. Genes: F9817_05540 (A0A7X4RTC6), F9817_05545 (A0A7X4RTX9)
